Phosphatidylethanolamine biosynthesis in Nonlabens tegetincola

Class: Phospholipid metabolism. Proteins placed by automatic annotation (unreviewed entries).

Sub-pathway: phosphatidylethanolamine from CDP-diacylglycerol
Step 2 of 2: phosphatidylserine decarboxylase (EC 4.1.1.65). Genes: psd (JCM19294_1321, A0A090Q2M1)
  a 1,2-diacyl-sn-glycero-3-phospho-L-serine + H(+) = a 1,2-diacyl-sn-glycero-3-phosphoethanolamine + CO2 [RHEA:20828]
